# Pantothenate and CoA biosynthesis - Janthinobacterium lividum
KEGG pathway jlv00770
Organism: Janthinobacterium lividum (Prokaryotes > Bacteria > Betaproteobacteria > Janthinobacterium)
Derived from the reference map by orthology, which does not show that the pathway is active here.
Class: Metabolism > Metabolism of cofactors and vitamins

[Coenzyme A biosynthesis, pantothenate => CoA (module M00120, complete in this genome)]
1. Pantothenate => D-4'-Phosphopantothenate. ATP + Pantothenate <=> ADP + D-4'-Phosphopantothenate (R03018, EC 2.7.1.33). Catalysed by type III pantothenate kinase: G3257_04895.
2. D-4'-Phosphopantothenate => (R)-4'-Phosphopantothenoyl-L-cysteine. CTP + D-4'-Phosphopantothenate + L-Cysteine <=> CMP + Diphosphate + (R)-4'-Phosphopantothenoyl-L-cysteine (R04231, EC 6.3.2.5). Catalysed by phosphopantothenoylcysteine decarboxylase / phosphopantothenate---cysteine ligase: coaBC (G3257_23885).
3. (R)-4'-Phosphopantothenoyl-L-cysteine => Pantetheine 4'-phosphate. (R)-4'-Phosphopantothenoyl-L-cysteine <=> Pantetheine 4'-phosphate + CO2 (R03269, EC 4.1.1.36). Catalysed by phosphopantothenoylcysteine decarboxylase / phosphopantothenate---cysteine ligase: coaBC.
4. Pantetheine 4'-phosphate <=> Dephospho-CoA. ATP + Pantetheine 4'-phosphate <=> Diphosphate + Dephospho-CoA (R03035, EC 2.7.7.3). Catalysed by pantetheine-phosphate adenylyltransferase: coaD (G3257_01420).
5. Dephospho-CoA => CoA. ATP + Dephospho-CoA <=> ADP + CoA (R00130, EC 2.7.1.24). Catalysed by dephospho-CoA kinase: G3257_05900.

[Pyrimidine degradation, uracil => beta-alanine, thymine => 3-aminoisobutanoate (module M00046, complete in this genome)]
1. Uracil <=> 5,6-Dihydrouracil. 5,6-Dihydrouracil + NAD+ <=> Uracil + NADH + H+ (R00977, EC 1.3.1.1). Catalysed by dihydropyrimidine dehydrogenase (NAD+) subunit PreT: G3257_06245; dihydropyrimidine dehydrogenase (NAD+) subunit PreA: preA (G3257_06250).
2. 5,6-Dihydrouracil => 3-Ureidopropionate. 5,6-Dihydrouracil + H2O <=> 3-Ureidopropionate (R02269, EC 3.5.2.2). Catalysed by dihydropyrimidinase: hydA (G3257_06260).
3. 3-Ureidopropionate => beta-Alanine. 3-Ureidopropionate + H2O <=> beta-Alanine + CO2 + Ammonia (R00905, EC 3.5.1.6). Catalysed by beta-ureidopropionase / N-carbamoyl-L-amino-acid hydrolase: G3257_06265, G3257_06270.
4. New starting compound: Thymine => (R)-5,6-Dihydrothymine. (R)-5,6-Dihydrothymine + NAD+ <=> Thymine + NADH + H+ (R11026, EC 1.3.1.1). Catalysed by dihydropyrimidine dehydrogenase (NAD+) subunit PreT: G3257_06245; dihydropyrimidine dehydrogenase (NAD+) subunit PreA: preA.
5. (R)-5,6-Dihydrothymine => (R)-3-Ureidoisobutyrate. (R)-5,6-Dihydrothymine + H2O <=> (R)-3-Ureidoisobutyrate (R03055, EC 3.5.2.2). Catalysed by dihydropyrimidinase: hydA.
6. (R)-3-Ureidoisobutyrate => (R)-3-Amino-2-methylpropanoate. (R)-3-Ureidoisobutyrate + H2O <=> (R)-3-Amino-2-methylpropanoate + CO2 + Ammonia (R04666, EC 3.5.1.6). Catalysed by beta-ureidopropionase / N-carbamoyl-L-amino-acid hydrolase: G3257_06265, G3257_06270.

[Pantothenate biosynthesis, valine/L-aspartate => pantothenate (module M00119, partly present)]
1. L-Valine <=> 3-Methyl-2-oxobutanoic acid. L-Valine + 2-Oxoglutarate <=> 3-Methyl-2-oxobutanoic acid + L-Glutamate (R01214, EC 2.6.1.42). Catalysed by branched-chain amino acid aminotransferase: G3257_12665.
2. 3-Methyl-2-oxobutanoic acid => 2-Dehydropantoate. 5,10-Methylenetetrahydrofolate + 3-Methyl-2-oxobutanoic acid + H2O <=> Tetrahydrofolate + 2-Dehydropantoate (R01226, EC 2.1.2.11). Catalysed by 3-methyl-2-oxobutanoate hydroxymethyltransferase: panB (G3257_27050).
3. 2-Dehydropantoate <=> (R)-Pantoate. Reaction R02472. No gene is listed for this step.
4. New starting compound: L-Aspartate => beta-Alanine. L-Aspartate <=> beta-Alanine + CO2 (R00489, EC 4.1.1.11). Catalysed by aspartate 1-decarboxylase: G3257_13520.
5. (R)-Pantoate + beta-Alanine => Pantothenate. ATP + (R)-Pantoate + beta-Alanine <=> AMP + Diphosphate + Pantothenate (R02473, EC 6.3.2.1). Catalysed by pantoate--beta-alanine ligase: G3257_10780.

[Further reactions]
- 3-Aminopropanal => beta-Alanine. 3-Aminopropanal + NAD+ + H2O <=> beta-Alanine + NADH + H+ (R00904, EC 1.2.1.3). Catalysed by aldehyde dehydrogenase (NAD+): G3257_06180.
- CoA + Apo-[acyl-carrier protein] => Acyl-carrier protein + Adenosine 3',5'-bisphosphate. CoA + Apo-[acyl-carrier protein] <=> Adenosine 3',5'-bisphosphate + Acyl-carrier protein (R01625, EC 2.7.8.7, 2.7.8.-). Catalysed by holo-[acyl-carrier protein] synthase: G3257_20520; 4'-phosphopantetheinyl transferase: G3257_11715.
- Pyruvate => (S)-2-Acetolactate. (S)-2-Acetolactate + CO2 <=> 2 Pyruvate (R00226, EC 2.2.1.6). Catalysed by acetolactate synthase I/II/III large subunit: ilvB (G3257_04390), G3257_05740, G3257_21490; acetolactate synthase I/III small subunit: ilvN (G3257_21485).
- (S)-2-Acetolactate => (R)-2,3-Dihydroxy-3-methylbutanoate. (R)-2,3-Dihydroxy-3-methylbutanoate + NADP+ <=> (S)-2-Acetolactate + NADPH + H+ (R04439, EC 1.1.1.86). Catalysed by ketol-acid reductoisomerase: ilvC (G3257_21480).
- (R)-2,3-Dihydroxy-3-methylbutanoate => 3-Methyl-2-oxobutanoic acid. (R)-2,3-Dihydroxy-3-methylbutanoate <=> 3-Methyl-2-oxobutanoic acid + H2O (R04441, EC 4.2.1.9). Catalysed by dihydroxy-acid dehydratase: ilvD (G3257_24300).
- Pantetheine => Pantetheine 4'-phosphate. ATP + Pantetheine <=> ADP + Pantetheine 4'-phosphate (R02971, EC 2.7.1.33). Catalysed by type III pantothenate kinase: G3257_04895.
- N-((R)-Pantothenoyl)-L-cysteine => (R)-4'-Phosphopantothenoyl-L-cysteine. ATP + N-((R)-Pantothenoyl)-L-cysteine <=> ADP + (R)-4'-Phosphopantothenoyl-L-cysteine (R04391, EC 2.7.1.33). Catalysed by type III pantothenate kinase: G3257_04895.

[Modules complete in this genome]
- Valine/isoleucine biosynthesis, pyruvate => valine / 2-oxobutanoate => isoleucine (M00019)
- Pyrimidine degradation, uracil => beta-alanine, thymine => 3-aminoisobutanoate (M00046)
- Coenzyme A biosynthesis, pantothenate => CoA (M00120)
